A KEGG organism pathway
Organism: Pseudomonas putida DOT-T1E (Prokaryotes > Bacteria > other Gammaproteobacteria > Pseudomonas)
The steps and any description are KEGG's general ones. This genome's genes are matched to them by orthology.

[Reactions]
UDP-N-acetyl-alpha-D-glucosamine => UDP-N-acetyl-3-(1-carboxyvinyl)-D-glucosamine. Phosphoenolpyruvate + UDP-N-acetyl-alpha-D-glucosamine <=> UDP-N-acetyl-3-(1-carboxyvinyl)-D-glucosamine + Orthophosphate (R00660, EC 2.5.1.7). Catalysed by UDP-N-acetylglucosamine 1-carboxyvinyltransferase: murA (T1E_5052).
UDP-N-acetyl-3-(1-carboxyvinyl)-D-glucosamine => UDP-N-acetylmuramate. UDP-N-acetylmuramate + NAD+ <=> UDP-N-acetyl-3-(1-carboxyvinyl)-D-glucosamine + NADH + H+ (R03191, EC 1.3.1.98). Catalysed by UDP-N-acetylmuramate dehydrogenase: T1E_1203.
UDP-N-acetylmuramate => UDP-N-acetylmuramoyl-L-alanine. ATP + UDP-N-acetylmuramate + L-Alanine <=> ADP + Orthophosphate + UDP-N-acetylmuramoyl-L-alanine (R03193, EC 6.3.2.8). Catalysed by UDP-N-acetylmuramate--alanine ligase: murC (T1E_4357).
UDP-N-acetylmuramoyl-L-alanine => UDP-N-acetylmuramoyl-L-alanyl-D-glutamate. ATP + UDP-N-acetylmuramoyl-L-alanine + D-Glutamate <=> ADP + Orthophosphate + UDP-N-acetylmuramoyl-L-alanyl-D-glutamate (R02783, EC 6.3.2.9). Catalysed by UDP-N-acetylmuramoylalanine--D-glutamate ligase: murD (T1E_4354).
UDP-N-acetylmuramoyl-L-alanyl-gamma-D-glutamyl-L-lysine + D-Alanyl-D-alanine => UDPMurNAc(oyl-L-Ala-D-gamma-Glu-L-Lys-D-Ala-D-Ala). ATP + UDP-N-acetylmuramoyl-L-alanyl-gamma-D-glutamyl-L-lysine + D-Alanyl-D-alanine <=> ADP + Orthophosphate + UDPMurNAc(oyl-L-Ala-D-gamma-Glu-L-Lys-D-Ala-D-Ala) (R04573, EC 6.3.2.10). Catalysed by UDP-N-acetylmuramoyl-tripeptide--D-alanyl-D-alanine ligase: murF (T1E_4352).
UDPMurNAc(oyl-L-Ala-D-gamma-Glu-L-Lys-D-Ala-D-Ala) + di-trans,poly-cis-Undecaprenyl phosphate => MurAc(oyl-L-Ala-D-gamma-Glu-L-Lys-D-Ala-D-Ala)-diphospho-undecaprenol. UDPMurNAc(oyl-L-Ala-D-gamma-Glu-L-Lys-D-Ala-D-Ala) + di-trans,poly-cis-Undecaprenyl phosphate <=> UMP + MurAc(oyl-L-Ala-D-gamma-Glu-L-Lys-D-Ala-D-Ala)-diphospho-undecaprenol (R05629, EC 2.7.8.13). Catalysed by phospho-N-acetylmuramoyl-pentapeptide-transferase: mraY (T1E_4353).
MurAc(oyl-L-Ala-D-gamma-Glu-L-Lys-D-Ala-D-Ala)-diphospho-undecaprenol => Undecaprenyl-diphospho-N-acetylmuramoyl-(N-acetylglucosamine)-L-alanyl-gamma-D-glutamyl-L-lysyl-D-alanyl-D-alanine. MurAc(oyl-L-Ala-D-gamma-Glu-L-Lys-D-Ala-D-Ala)-diphospho-undecaprenol + UDP-N-acetyl-alpha-D-glucosamine <=> Undecaprenyl-diphospho-N-acetylmuramoyl-(N-acetylglucosamine)-L-alanyl-gamma-D-glutamyl-L-lysyl-D-alanyl-D-alanine + UDP (R05662, EC 2.4.1.227). Catalysed by UDP-N-acetylglucosamine--N-acetylmuramyl-(pentapeptide) pyrophosphoryl-undecaprenol N-acetylglucosamine transferase: murG (T1E_4356).
UDP-N-acetylmuramoyl-L-alanyl-D-glutamate => UDP-N-acetylmuramoyl-L-alanyl-gamma-D-glutamyl-meso-2,6-diaminopimelate. ATP + UDP-N-acetylmuramoyl-L-alanyl-D-glutamate + meso-2,6-Diaminoheptanedioate <=> ADP + Orthophosphate + UDP-N-acetylmuramoyl-L-alanyl-gamma-D-glutamyl-meso-2,6-diaminopimelate (R02788, EC 6.3.2.13). Catalysed by UDP-N-acetylmuramoyl-L-alanyl-D-glutamate--2,6-diaminopimelate ligase: murE (T1E_4351).
UDP-N-acetylmuramoyl-L-alanyl-gamma-D-glutamyl-meso-2,6-diaminopimelate + D-Alanyl-D-alanine => UDP-N-acetylmuramoyl-L-alanyl-D-glutamyl-6-carboxy-L-lysyl-D-alanyl-D-alanine. ATP + UDP-N-acetylmuramoyl-L-alanyl-gamma-D-glutamyl-meso-2,6-diaminopimelate + D-Alanyl-D-alanine <=> ADP + Orthophosphate + UDP-N-acetylmuramoyl-L-alanyl-D-glutamyl-6-carboxy-L-lysyl-D-alanyl-D-alanine (R04617, EC 6.3.2.10). Catalysed by UDP-N-acetylmuramoyl-tripeptide--D-alanyl-D-alanine ligase: murF.
UDP-N-acetylmuramoyl-L-alanyl-D-glutamyl-6-carboxy-L-lysyl-D-alanyl-D-alanine + di-trans,poly-cis-Undecaprenyl phosphate => Undecaprenyl-diphospho-N-acetylmuramoyl-L-alanyl-D-glutamyl-meso-2,6-diaminopimeloyl-D-alanyl-D-alanine. UDP-N-acetylmuramoyl-L-alanyl-D-glutamyl-6-carboxy-L-lysyl-D-alanyl-D-alanine + di-trans,poly-cis-Undecaprenyl phosphate <=> UMP + Undecaprenyl-diphospho-N-acetylmuramoyl-L-alanyl-D-glutamyl-meso-2,6-diaminopimeloyl-D-alanyl-D-alanine (R05630, EC 2.7.8.13). Catalysed by phospho-N-acetylmuramoyl-pentapeptide-transferase: mraY.
Undecaprenyl-diphospho-N-acetylmuramoyl-L-alanyl-D-glutamyl-meso-2,6-diaminopimeloyl-D-alanyl-D-alanine => Undecaprenyl-diphospho-N-acetylmuramoyl-(N-acetylglucosamine)-L-alanyl-D-glutamyl-meso-2,6-diaminopimeloyl-D-alanyl-D-alanine. Undecaprenyl-diphospho-N-acetylmuramoyl-L-alanyl-D-glutamyl-meso-2,6-diaminopimeloyl-D-alanyl-D-alanine + UDP-N-acetyl-alpha-D-glucosamine <=> Undecaprenyl-diphospho-N-acetylmuramoyl-(N-acetylglucosamine)-L-alanyl-D-glutamyl-meso-2,6-diaminopimeloyl-D-alanyl-D-alanine + UDP (R05032, EC 2.4.1.227). Catalysed by UDP-N-acetylglucosamine--N-acetylmuramyl-(pentapeptide) pyrophosphoryl-undecaprenol N-acetylglucosamine transferase: murG.
UDP-N-acetyl-3-(1-carboxyvinyl)-D-glucosamine => UDP-N-acetylmuramate. UDP-N-acetylmuramate + NADP+ <=> UDP-N-acetyl-3-(1-carboxyvinyl)-D-glucosamine + NADPH + H+ (R03192, EC 1.3.1.98). Catalysed by UDP-N-acetylmuramate dehydrogenase: T1E_1203.
D-Alanine <=> D-Alanyl-D-alanine. ATP + 2 D-Alanine <=> ADP + Orthophosphate + D-Alanyl-D-alanine (R01150, EC 6.3.2.4). Catalysed by D-alanine-D-alanine ligase: ddl (T1E_4358).
trans,trans-Farnesyl diphosphate => di-trans,poly-cis-Undecaprenyl diphosphate. trans,trans-Farnesyl diphosphate + 8 Isopentenyl diphosphate <=> di-trans,poly-cis-Undecaprenyl diphosphate + 8 Diphosphate (R06447, EC 2.5.1.31). Catalysed by undecaprenyl diphosphate synthase: uppS (T1E_2569).
di-trans,poly-cis-Undecaprenyl diphosphate => di-trans,poly-cis-Undecaprenyl phosphate. di-trans,poly-cis-Undecaprenyl diphosphate + H2O <=> di-trans,poly-cis-Undecaprenyl phosphate + Orthophosphate (R05627, EC 3.6.1.27). Catalysed by undecaprenyl-diphosphatase: T1E_4537.

[Other genes on the map]
mtgA (T1E_4668): Monofunctional biosynthetic peptidoglycan transg [K03814; EC 2.4.99.28]
ponA (T1E_0175): Penicillin-binding protein 1A [K05366; EC 2.4.99.28, 3.4.16.4]
mrcB (T1E_2127): penicillin-binding protein 1B [K05365; EC 2.4.99.28, 3.4.16.4]
pbpC (T1E_3742): Penicillin-binding protein 1C [K05367; EC 2.4.99.28]
mrdA (T1E_0136): penicillin-binding protein 2 [K05515; EC 3.4.16.4]
T1E_3684: peptidoglycan glycosyltransferase [K05515; EC 3.4.16.4]
ftsI (T1E_4350): peptidoglycan glycosyltransferase [K03587; EC 3.4.16.4]
T1E_3680: Serine-type D-Ala-D-Ala carboxypeptidase [K07258; EC 3.4.16.4]
dacC (T1E_3241): D-alanyl-D-alanine carboxypeptidase/D-alanyl-D-a [K07259; EC 3.4.16.4, 3.4.21.-]

The pathway described above: Peptidoglycan biosynthesis - Pseudomonas putida DOT-T1E
KEGG pathway ppx00550
Class: Metabolism > Glycan biosynthesis and metabolism
